A KEGG organism pathway
Organism: Sulfitobacter faviae (Prokaryotes > Bacteria > Alphaproteobacteria > Sulfitobacter)
The steps and any description are KEGG's general ones. This genome's genes are matched to them by orthology.

Reaction sequence 1 (genes listed for only part of it):
(1) GTP => Formamidopyrimidine nucleoside triphosphate. GTP + H2O <=> Formamidopyrimidine nucleoside triphosphate (R00428, EC 3.5.4.16). Catalysed by GTP cyclohydrolase IB: folE2 (PL335_05090).
(2) Formamidopyrimidine nucleoside triphosphate => 2,5-Diaminopyrimidine nucleoside triphosphate. Formamidopyrimidine nucleoside triphosphate + H2O <=> 2,5-Diaminopyrimidine nucleoside triphosphate + Formate (R05046, EC 3.5.4.16). Catalysed by GTP cyclohydrolase IB: folE2.
(3) 2,5-Diaminopyrimidine nucleoside triphosphate <=> 2,5-Diamino-6-(5'-triphosphoryl-3',4'-trihydroxy-2'-oxopentyl)-amino-4-oxopyrimidine (R05048, EC 3.5.4.16). Catalysed by GTP cyclohydrolase IB: folE2.
(4) 2,5-Diamino-6-(5'-triphosphoryl-3',4'-trihydroxy-2'-oxopentyl)-amino-4-oxopyrimidine => 7,8-Dihydroneopterin 3'-triphosphate. 7,8-Dihydroneopterin 3'-triphosphate + H2O <=> 2,5-Diamino-6-(5'-triphosphoryl-3',4'-trihydroxy-2'-oxopentyl)-amino-4-oxopyrimidine (R04639, EC 3.5.4.16). Catalysed by GTP cyclohydrolase IB: folE2.
(5) 7,8-Dihydroneopterin 3'-triphosphate => Dihydroneopterin phosphate. Reaction R04638. No gene is listed for this step.
(6) Dihydroneopterin phosphate => 7,8-Dihydroneopterin. Reaction R04621. No gene is listed for this step.
  Alternative to steps 5-6: 7,8-Dihydroneopterin 3'-triphosphate => 7,8-Dihydroneopterin. 7,8-Dihydroneopterin 3'-triphosphate + 3 H2O <=> 7,8-Dihydroneopterin + 3 Orthophosphate (R04620, EC 3.1.3.1). Catalysed by alkaline phosphatase D: PL335_00920.
(7) 7,8-Dihydroneopterin => 6-(Hydroxymethyl)-7,8-dihydropterin. 7,8-Dihydroneopterin <=> Glycolaldehyde + 6-(Hydroxymethyl)-7,8-dihydropterin (R03504, EC 4.1.2.25). Catalysed by 7,8-dihydroneopterin aldolase/epimerase/oxygenase: PL335_05140.
(8) 6-(Hydroxymethyl)-7,8-dihydropterin => 6-Hydroxymethyl-7,8-dihydropterin diphosphate. ATP + 6-(Hydroxymethyl)-7,8-dihydropterin <=> AMP + 6-Hydroxymethyl-7,8-dihydropterin diphosphate (R03503, EC 2.7.6.3). Catalysed by 2-amino-4-hydroxy-6-hydroxymethyldihydropteridine diphosphokinase: folK (PL335_14755).
(9) From the product of step 7: 6-(Hydroxymethyl)-7,8-dihydropterin => Dihydropteroate. 6-(Hydroxymethyl)-7,8-dihydropterin + 4-Aminobenzoate <=> Dihydropteroate + H2O (R03066, EC 2.5.1.15). Catalysed by dihydropteroate synthase: folP (PL335_05145).
(10) From the product of step 8: 6-Hydroxymethyl-7,8-dihydropterin diphosphate => Dihydropteroate. 6-Hydroxymethyl-7,8-dihydropterin diphosphate + 4-Aminobenzoate <=> Diphosphate + Dihydropteroate (R03067, EC 2.5.1.15). Catalysed by dihydropteroate synthase: folP.
(11) Dihydropteroate => Dihydrofolate. ATP + Dihydropteroate + L-Glutamate <=> ADP + Orthophosphate + Dihydrofolate (R02237, EC 6.3.2.12, 6.3.2.17). Catalysed by dihydrofolate synthase / folylpolyglutamate synthase: PL335_15000.
(12) Dihydrofolate <=> Tetrahydrofolate. Tetrahydrofolate + NAD+ <=> Dihydrofolate + NADH + H+ (R00936, EC 1.5.1.3). Catalysed by dihydrofolate reductase: PL335_04580. Alternatively: Tetrahydrofolate + NADP+ <=> Dihydrofolate + NADPH + H+ (R00939, EC 1.5.1.3). Catalysed by dihydrofolate reductase: PL335_04580.

Reaction sequence 2:
(1) GTP => Formamidopyrimidine nucleoside triphosphate. Reaction R00428 (folE2), as in step 1 of reaction sequence 1.
(2) Formamidopyrimidine nucleoside triphosphate => 2,5-Diaminopyrimidine nucleoside triphosphate. Reaction R05046 (folE2), as in step 2 of reaction sequence 1.
(3) 2,5-Diaminopyrimidine nucleoside triphosphate => 2,5-Diamino-6-(5'-triphosphoryl-3',4'-trihydroxy-2'-oxopentyl)-amino-4-oxopyrimidine. Reaction R05048 (folE2), as in step 3 of reaction sequence 1.
(4) 2,5-Diamino-6-(5'-triphosphoryl-3',4'-trihydroxy-2'-oxopentyl)-amino-4-oxopyrimidine => 7,8-Dihydroneopterin 3'-triphosphate. Reaction R04639 (folE2), as in step 4 of reaction sequence 1.
(5) 7,8-Dihydroneopterin 3'-triphosphate => 6-Carboxy-5,6,7,8-tetrahydropterin. 7,8-Dihydroneopterin 3'-triphosphate + H2O <=> 6-Carboxy-5,6,7,8-tetrahydropterin + Acetaldehyde + Triphosphate (R09959, EC 4.1.2.50). Catalysed by 6-pyruvoyltetrahydropterin/6-carboxytetrahydropterin synthase: queD (PL335_01325).
(6) 6-Carboxy-5,6,7,8-tetrahydropterin => 7-Carboxy-7-carbaguanine. 6-Carboxy-5,6,7,8-tetrahydropterin <=> 7-Carboxy-7-carbaguanine + Ammonia (R10002, EC 4.3.99.3). Catalysed by 7-carboxy-7-deazaguanine synthase: queE (PL335_01320).
(7) 7-Carboxy-7-carbaguanine => 7-Cyano-7-carbaguanine. 2 ATP + Ammonia + 7-Carboxy-7-carbaguanine <=> 2 AMP + 2 Diphosphate + 7-Cyano-7-carbaguanine (R09978, EC 6.3.4.20). Catalysed by 7-cyano-7-deazaguanine synthase: queC (PL335_01330).
(8) 7-Cyano-7-carbaguanine => 7-Aminomethyl-7-carbaguanine. 7-Aminomethyl-7-carbaguanine + 2 NADP+ <=> 7-Cyano-7-carbaguanine + 2 NADPH + 2 H+ (R07605, EC 1.7.1.13). Catalysed by 7-cyano-7-deazaguanine reductase: queF (PL335_01315).

Reaction sequence 3:
(1) GTP => (8S)-3',8-Cyclo-7,8-dihydroguanosine 5'-triphosphate. GTP + S-Adenosyl-L-methionine + Reduced acceptor <=> (8S)-3',8-Cyclo-7,8-dihydroguanosine 5'-triphosphate + 5'-Deoxyadenosine + L-Methionine + Acceptor (R09394, EC 4.1.99.22). Catalysed by GTP 3',8-cyclase: moaA (PL335_05565).
(2) (8S)-3',8-Cyclo-7,8-dihydroguanosine 5'-triphosphate => Precursor Z. (8S)-3',8-Cyclo-7,8-dihydroguanosine 5'-triphosphate + H2O <=> Precursor Z + Diphosphate (R11372, EC 4.6.1.17). Catalysed by cyclic pyranopterin monophosphate synthase: moaC (PL335_08695).
(3) Precursor Z => Molybdopterin. Precursor Z + 2 Thiocarboxy-[sulfur-carrier protein] <=> Molybdopterin + 2 Sulfur-carrier protein (R09395, EC 2.8.1.12). Catalysed by molybdopterin synthase catalytic subunit: PL335_02925.
(4) Molybdopterin => Adenylated molybdopterin. ATP + Molybdopterin <=> Diphosphate + Adenylated molybdopterin (R09726, EC 2.7.7.75). Catalysed by molybdopterin adenylyltransferase: moaB (PL335_02995).
(5) Adenylated molybdopterin => Molybdoenzyme molybdenum cofactor. Adenylated molybdopterin + Molybdate <=> Molybdoenzyme molybdenum cofactor + AMP + H2O (R09735, EC 2.10.1.1). Catalysed by molybdopterin molybdotransferase: PL335_03060, PL335_08700.

Further reactions:
  GTP => 2,5-Diamino-6-(5-phospho-D-ribosylamino)pyrimidin-4(3H)-one. GTP + 4 H2O <=> Formate + 2,5-Diamino-6-(5-phospho-D-ribosylamino)pyrimidin-4(3H)-one + 2 Orthophosphate (R00425, EC 3.5.4.25). Catalysed by GTP cyclohydrolase II: ribA (PL335_01845); 3,4-dihydroxy 2-butanone 4-phosphate synthase / GTP cyclohydrolase II: ribB (PL335_10390).
  7,8-Dihydroneopterin 3'-triphosphate => 6-Pyruvoyltetrahydropterin. 7,8-Dihydroneopterin 3'-triphosphate <=> 6-Pyruvoyltetrahydropterin + Triphosphate (R04286, EC 4.2.3.12). Catalysed by 6-pyruvoyltetrahydropterin/6-carboxytetrahydropterin synthase: queD.
  7,8-Dihydroneopterin => 7,8-Dihydroxanthopterin. 7,8-Dihydroneopterin + Oxygen <=> 7,8-Dihydroxanthopterin + Formate + Glycolaldehyde (R11037, EC 1.13.11.81). Catalysed by 7,8-dihydroneopterin aldolase/epimerase/oxygenase: PL335_05140.
  7,8-Dihydroneopterin <=> 7,8-Dihydromonapterin (R11073, EC 5.1.99.8). Catalysed by 7,8-dihydroneopterin aldolase/epimerase/oxygenase: PL335_05140.
  Dihydrofolate <=> Folate. Dihydrofolate + NAD+ <=> Folate + NADH + H+ (R02235, EC 1.5.1.3). Catalysed by dihydrofolate reductase: PL335_04580.
  Folate => Tetrahydrofolate. Tetrahydrofolate + 2 NAD+ <=> Folate + 2 NADH + 2 H+ (R00937, EC 1.5.1.3). Catalysed by dihydrofolate reductase: PL335_04580.
  Tetrahydrofolate <=> THF-L-glutamate. ATP + Tetrahydrofolate + L-Glutamate <=> ADP + Orthophosphate + THF-L-glutamate (R00942, EC 6.3.2.17). Catalysed by dihydrofolate synthase / folylpolyglutamate synthase: PL335_15000.
  Folate => Tetrahydrofolate. Tetrahydrofolate + 2 NADP+ <=> Folate + 2 NADPH + 2 H+ (R00940, EC 1.5.1.3). Catalysed by dihydrofolate reductase: PL335_04580.
  Dihydrofolate <=> Folate. Dihydrofolate + NADP+ <=> Folate + NADPH + H+ (R02236, EC 1.5.1.3). Catalysed by dihydrofolate reductase: PL335_04580.
  4a-Hydroxytetrahydrobiopterin => Dihydrobiopterin. 4a-Hydroxytetrahydrobiopterin <=> Dihydrobiopterin + H2O (R04734, EC 4.2.1.96). Catalysed by 4a-hydroxytetrahydrobiopterin dehydratase: PL335_01535.
  7,8-Dihydrobiopterin => Tetrahydrobiopterin. Tetrahydrobiopterin + NADP+ <=> 7,8-Dihydrobiopterin + NADPH + H+ (R11765, EC 1.5.1.3). Catalysed by dihydrofolate reductase: PL335_04580.
  Molybdoenzyme molybdenum cofactor => Guanylyl molybdenum cofactor. Molybdoenzyme molybdenum cofactor + GTP <=> Guanylyl molybdenum cofactor + Diphosphate (R11581, EC 2.7.7.77). Catalysed by molybdenum cofactor guanylyltransferase: mobA (PL335_03055).
  Chorismate => 4-Amino-4-deoxychorismate. Chorismate + L-Glutamine <=> 4-Amino-4-deoxychorismate + L-Glutamate (R01716, EC 2.6.1.85). Catalysed by para-aminobenzoate synthetase component I: PL335_14665.
  THF-polyglutamate <=> THF-polyglutamate. ATP + THF-polyglutamate(n) + L-Glutamate <=> ADP + Orthophosphate + THF-polyglutamate(n+1) (R04241, EC 6.3.2.17). Catalysed by dihydrofolate synthase / folylpolyglutamate synthase: PL335_15000.

Compounds on the reference map, across all species:
GTP; Tetrahydrofolate; 5-Phospho-alpha-D-ribose 1-diphosphate; 4-Hydroxybenzoate; Chorismate; Glycolaldehyde; Dihydrobiopterin; Tetrahydrobiopterin; Dihydrofolate; Folate; 4-Aminobenzoate; Sepiapterin; Dihydropteroate; 5,6,7,8-Tetrahydromethanopterin; 6-(Hydroxymethyl)-7,8-dihydropterin; 2,5-Diamino-6-(5-phospho-D-ribosylamino)pyrimidin-4(3H)-one; Pyrimidodiazepine; 7,8-Dihydrobiopterin; THF-polyglutamate; 6-Pyruvoyltetrahydropterin; 6-Lactoyl-5,6,7,8-tetrahydropterin; 6-Hydroxymethyl-7,8-dihydropterin diphosphate; 7,8-Dihydroneopterin; 7,8-Dihydroneopterin 3'-triphosphate; Formamidopyrimidine nucleoside triphosphate; 2,5-Diaminopyrimidine nucleoside triphosphate; Molybdopterin; Dihydroneopterin phosphate; Neopterin; 7,8-Dihydromethanopterin; 2,5-Diamino-6-(5'-triphosphoryl-3',4'-trihydroxy-2'-oxopentyl)-amino-4-oxopyrimidine; Biopterin; THF-L-glutamate; 4-Amino-4-deoxychorismate; 4a-Hydroxytetrahydrobiopterin; 7-Cyano-7-carbaguanine; 7-Aminomethyl-7-carbaguanine; Molybdoenzyme molybdenum cofactor; Precursor Z; Tetrahydrosarcinapterin; Adenylated molybdopterin; Guanylyl molybdenum cofactor; 6-Carboxy-5,6,7,8-tetrahydropterin; 7-Carboxy-7-carbaguanine; L-threo-Tetrahydrobiopterin; 4-(beta-D-Ribofuranosyl)aniline 5'-phosphate; N-[(7,8-Dihydropterin-6-yl)methyl]-4-(beta-D-ribofuranosyl)aniline 5'-phosphate; 7,8-Dihydroneopterin 2'-phosphate; 7,8-Dihydroneopterin 2',3'-cyclic phosphate; 5,6,7,8-Tetrahydromonapterin; 7,8-Dihydromonapterin; 7,8-Dihydroxanthopterin; 7,8-Dihydromonapterin 3'-triphosphate; 4-(beta-D-Ribofuranosyl)phenol 5'-phosphate; (8S)-3',8-Cyclo-7,8-dihydroguanosine 5'-triphosphate; Cytidylyl molybdenum cofactor; Thio-molybdenum cofactor; 6-(1'-Hydroxy-2'-oxopropyl)-tetrahydropterin

The pathway described above: Folate biosynthesis - Sulfitobacter faviae
KEGG pathway sfav00790
Class: Metabolism > Metabolism of cofactors and vitamins

Modules complete in this genome:
  Tetrahydrofolate biosynthesis, GTP => THF (M00126)
  Molybdenum cofactor biosynthesis, GTP => molybdenum cofactor (M00880)
  PreQ1 biosynthesis, GTP => 7-Aminomethyl-7-deazaguanine (M00988)

Related pathways:
  Purine metabolism; Benzoate degradation; Phenylalanine, tyrosine and tryptophan biosynthesis; One carbon pool by folate; Methane metabolism
